GMP biosynthesis in Spiroplasma cantharicola

Class: Purine metabolism. Proteins placed by automatic annotation (unreviewed entries).

Sub-pathway: GMP from XMP (L-Gln route)
Step 1 of 1: GMP synthase (glutamine-hydrolyzing) (EC 6.3.5.2). Genes: guaA (SCANT_v1c09490, A0A0M4JXJ7)
  XMP + L-glutamine + ATP + H2O = GMP + L-glutamate + AMP + diphosphate + 2 H(+) [RHEA:11680]
